# Photosynthesis > CAM/C4 photosynthesis > NAD-dependent malate dehydrogenase

Organism: Chara braunii
Source: MapMan bin assignment (PLAZA 5.0)

Genes assigned to this bin (6):
CBR_g16808, CBR_g21187, CBR_g3757, CBR_g3760, CBR_g39989, CBR_g40671

Identifier: 1.4.2
Parent bin: Photosynthesis > CAM/C4 photosynthesis
